One subsystem of 285080.3 (emmamglass/ProbioticsAndWomensHealth), a genome-scale metabolic model of Cellulomonas septica: 11 reactions and 12 genes.
The model file names no subsystems; reactions are grouped by the subsystem or pathway that their identifiers have in BiGG, VMH, KEGG or MetaCyc, so a group may be only a fragment of its pathway.
Gene identifiers with a prefix, such as celh:GXP71_07155, appear to be sequence matches in KEGG and can belong to other species.

1. Aminodeoxychorismate Synthase, EC 2.6.1.85
   L-Glutamine + Chorismate <=> ADC + L-Glutamate  (cytosol)
   Genes: celh:GXP71_07155 or celh:GXP71_16375

2. Tetrahydromethanopterin:Alpha-L-Glutamate Ligase (Adp-Forming), EC 6.3.2.33
   ATP + L-Glutamate + H4MPT => tetrahydrosarcinapterin + ADP + Phosphate + H+  (cytosol)
   Genes: mtp:Mthe_1118

3. 7,8-dihydrofolate synthetase, EC 6.3.2.12, 6.3.2.17
   ATP + L-Glutamate + Dihydropteroate => ADP + Phosphate + H+ + Dihydrofolate  (cytosol)
   Genes: celh:GXP71_04205

4. Gtp 8,9-Hydrolase, EC 3.5.4.16
   H2O + GTP => Formamidopyrimidine nucleoside triphosphate + H+  (cytosol)
   Genes: celh:GXP71_19225 or fnf:BSQ88_09570

5. Formamidopyrimidine Nucleoside Triphosphate Amidohydrolase, EC 3.5.4.16
   H2O + Formamidopyrimidine nucleoside triphosphate <=> 2,5-Diaminopyrimidine nucleoside triphosphate + Formate + H+  (cytosol)
   Genes: celh:GXP71_19225 or fnf:BSQ88_09570

6. 2,5-Diaminopyrimidine Nucleoside Triphosphate Mutase, EC 3.5.4.16
   2,5-Diaminopyrimidine nucleoside triphosphate <=> 2,5-Diamino-6-(5'-triphosphoryl-3',4'-trihydroxy-2'-oxopentyl)- amino-4-oxopyrimidine  (cytosol)
   Genes: celh:GXP71_19225 or fnf:BSQ88_09570

7. 2-Amino-4-Hydroxy-6-(Erythro-1,2,3-Trihydroxypropyl) Dihydropteridine Triphosphate Hydrolase, EC 3.5.4.16
   2,5-Diamino-6-(5'-triphosphoryl-3',4'-trihydroxy-2'-oxopentyl)- amino-4-oxopyrimidine => 7,8-Dihydroneopterin 3'-triphosphate + H2O  (cytosol)
   Genes: celh:GXP71_19225 or fnf:BSQ88_09570

8. 2-Amino-4-Hydroxy-6-(Erythro-1,2,3-Trihydroxypropyl) Dihydropteridine Triphosphate Phosphohydrolase (Alkaline Optimum), EC 3.1.3.1
   3 H2O + 7,8-Dihydroneopterin 3'-triphosphate => Dihydroneopterin + 3 Phosphate + 2 H+  (cytosol)
   Genes: bme:BMEII0655 or llm:llmg_1854 or celh:GXP71_03190

9. (2-amino-4-hydroxy-7,8-dihydropteridin-6-yl)methyl-diphosphate:4-aminobenzoate 2-amino-4-hydroxydihydropteridine-6-methenyltransferase, EC 2.5.1.15
   ABEE + 2-Amino-4-hydroxy-6-hydroxymethyl-7-8-dihydropteridinediphosphate => Dihydropteroate + PPi  (cytosol)
   Genes: celh:GXP71_19230

10. 2-Amino-4-hydroxy-6-hydroxymethyl-7,8-dihydropteridine:4-, EC 2.5.1.15
   6-hydroxymethyl dihydropterin + ABEE <=> H2O + Dihydropteroate  (cytosol)
   Genes: celh:GXP71_19230

11. Molybdenum Cofactor Biosynthesis Protein 1, EC 4.1.99.18
   H2O + GTP => 8-amino-2,12,12-trihydroxy-4,4a,5a,6,9,10,11,11a,12,12a-decahydro-[1,3,2]dioxaphosphinino[4',5':5,6]pyrano[3,2-g]pteridine 2-oxide + PPi + H+  (cytosol)
   Genes: celh:GXP71_15885 or mtuh:I917_06110

Subsystem: Folate biosynthesis